Clusters of the STRING functional association network
Organism: Xenopus tropicalis

Mixed, incl. Lanthionine synthetase C-like protein, and Negative regulation of cysteine-type endopeptidase activity involved in execution phase of apoptosis: SLC44A1, rffl, lancl3, prrg1, prrg3
Mixed, incl. P53-induced protein, and Neuritin protein family: tmem88, TMEM158, tmem47, TMEM178A, tmem204, cd36-2, LHFPL2, gtf3c6, kiaa1143, tmem94
Mixed, incl. P53-induced protein, and Positive regulation of fertilization: tmem88, tmem47, TMEM178A, LHFPL2, tmem94
Glycosphingolipid biosynthesis - lacto and neolacto series: b3gnt3.2, ENSXETP00000000324, gcnt2.2, gcnt2, st6gal2, B4GALT3, st6gal1, fut4, ddx43-2, b4galt3l1, B4GALT4, fut2, abo.3, fut9, B3galt5.4, A4GALT, fut6, b3gnt3.1, st3gal4, B3GNT4, st3gal3, bmp8-2, LOC100491742, nt5c1b, LOC100492744, b3galt2, slc39a11-2, ntng1-2, ENSXETP00000026371, fut1, LOC100487812, b4galt3l2, abo.1, LOC100485024, b3galt2-2, LOC100488200, B3GALT2, b3galt5.1, B3galt5.2, B3galt5.3, polr2h-2, b4galt1.2, b4galt1.1, b3gnt10, b3gnt5, b3gnt2, b3galt1, st3gal6, B4GALT2
Glycosphingolipid biosynthesis - lacto and neolacto series: b3gnt3.2, ENSXETP00000000324, gcnt2.2, gcnt2, st6gal2, B4GALT3, st6gal1, fut4, ddx43-2, b4galt3l1, B4GALT4, fut2, fut9, B3galt5.4, A4GALT, fut6, b3gnt3.1, st3gal4, B3GNT4, st3gal3, b3galt2, ENSXETP00000026371, fut1, LOC100487812, b4galt3l2, LOC100485024, b3galt2-2, B3GALT2, b3galt5.1, B3galt5.2, B3galt5.3, polr2h-2, b4galt1.2, b4galt1.1, b3gnt10, b3gnt5, b3gnt2, b3galt1, st3gal6, B4GALT2
Glycosphingolipid biosynthesis - lacto and neolacto series: b3gnt3.2, ENSXETP00000000324, gcnt2.2, gcnt2, st6gal2, B4GALT3, st6gal1, fut4, ddx43-2, b4galt3l1, B4GALT4, fut2, fut9, B3galt5.4, A4GALT, fut6, b3gnt3.1, B3GNT4, st3gal3, fut1, LOC100487812, b4galt3l2, LOC100485024, b3galt5.1, B3galt5.2, B3galt5.3, polr2h-2, b4galt1.2, b4galt1.1, b3gnt10, b3gnt5, b3gnt2, b3galt1, st3gal6, B4GALT2
N-terminal region of glycosyl transferase group 7, and UDP-galactose:beta-N-acetylglucosamine beta-1,3-galactosyltransferase activity: st6gal2, B4GALT3, b4galt3l1, A4GALT, st3gal3, b4galt3l2, LOC100485024, B3galt5.2, B3galt5.3, polr2h-2, b4galt1.2, b4galt1.1, b3gnt10, b3gnt5, b3galt1
Mixed, incl. N-terminal region of glycosyl transferase group 7, and Beta-galactoside alpha-2,6-sialyltransferase activity: st6gal2, LOC100485024, b4galt1.2, b4galt1.1, b3gnt10, b3gnt5, b3galt1
beta-N-acetylglucosaminylglycopeptide beta-1,4-galactosyltransferase activity, and N-acetyllactosaminide alpha-2,3-sialyltransferase activity: B4GALT3, b4galt3l1, A4GALT, st3gal3, b4galt3l2, B3galt5.3
Glycosphingolipid biosynthesis - lacto and neolacto series: b3gnt3.2, ENSXETP00000000324, gcnt2.2, gcnt2, fut4, ddx43-2, B4GALT4, fut2, fut9, fut6, b3gnt3.1, fut1, LOC100487812, b3gnt2, st3gal6
Glycosphingolipid biosynthesis - lacto and neolacto series: b3gnt3.2, gcnt2, fut4, ddx43-2, B4GALT4, fut9, fut6, b3gnt3.1, LOC100487812, st3gal6
Mixed, incl. Lewis blood group biosynthesis, and High mobility group protein HMGN: b3gnt3.2, fut4, B4GALT4, fut6, st3gal6
Glycosyltransferase family 6: abo.3, bmp8-2, nt5c1b, LOC100492744, LOC100488200
N-Glycan biosynthesis: man1a1, man1c1, fut8, mgat3, mgat5, mgat5b, mgat2, LOC100493854, man1b1, slc35a1, MAN1A2, mgat4a, mgat4b, sppl3, man2a1, mgat4c, mgat1
Catalytic activity, acting on a glycoprotein: fut8, mgat3, mgat5, mgat5b, mgat2, LOC100493854, mgat4a, mgat4b, man2a1, mgat4c, mgat1
Mixed, incl. N-acetylglucosaminyltransferase II (MGAT2), and SH3-binding: fut8, mgat3, mgat2, LOC100493854, man2a1, mgat1
N-Acetylglucosaminyltransferase-IV (GnT-IV) conserved region, and Glycosyltransferase family 18: mgat5, mgat5b, mgat4a, mgat4b, mgat4c
Glycosyl hydrolase family 47, and Nucleotide-sugar transporter: man1a1, man1c1, man1b1, slc35a1, MAN1A2, sppl3
ncRNA export from nucleus, and TROVE domain: ssb, RO60, cpb2-2, set, npm1
Mucin type O-glycan biosynthesis, and alpha-N-acetylgalactosaminide alpha-2,6-sialyltransferase activity: LOC100486030, LOC100485879, st6galnac2, ST3GAL2, flnb, LOC100486323, LOC100486174, LOC100496837, galnt1, dlgap4, galnt16, LOC100489217, c1galt1, ST6GALNAC1, igfbpl1, gcnt1, rilpl1, st6galnac6, frem1, st3gal2.2, galnt13, GALNT17, ST6GALNAC3, galnt4, GALNT12, GALNT9, galnt11, galnt7, GCNT4, GALNTL6, c1galt1c1, galnt2, st3gal1, cnksr2-2, gcnt3, ceacam8-2, b3galt4, galnt10, galnt3, st8sia6
Mucin type O-glycan biosynthesis: LOC100486030, LOC100485879, ST3GAL2, flnb, LOC100486323, LOC100486174, LOC100496837, galnt1, dlgap4, galnt16, c1galt1, ST6GALNAC1, gcnt1, rilpl1, st6galnac6, st3gal2.2, galnt13, GALNT17, ST6GALNAC3, galnt4, GALNT12, GALNT9, galnt11, galnt7, GCNT4, GALNTL6, c1galt1c1, galnt2, st3gal1, cnksr2-2, gcnt3, ceacam8-2, b3galt4, galnt10, galnt3
Mucin type O-glycan biosynthesis: LOC100486030, LOC100485879, ST3GAL2, LOC100486323, LOC100486174, LOC100496837, galnt1, galnt16, c1galt1, ST6GALNAC1, gcnt1, st6galnac6, st3gal2.2, ST6GALNAC3, galnt4, GALNT12, GALNT9, galnt11, galnt7, GCNT4, GALNTL6, c1galt1c1, galnt2, st3gal1, cnksr2-2, gcnt3, ceacam8-2, b3galt4, galnt10, galnt3
Mucin type O-glycan biosynthesis: LOC100486030, LOC100485879, LOC100486323, LOC100486174, galnt1, galnt16, c1galt1, ST6GALNAC1, gcnt1, galnt4, GALNT12, GALNT9, galnt11, galnt7, GALNTL6, c1galt1c1, galnt2, ceacam8-2, galnt10, galnt3
Mucin type O-glycan biosynthesis: LOC100486030, LOC100485879, LOC100486323, LOC100486174, galnt1, galnt16, c1galt1, ST6GALNAC1, gcnt1, galnt4, GALNT12, galnt11, galnt7, c1galt1c1, galnt2
Mucin type O-glycan biosynthesis: LOC100485879, LOC100486323, galnt1, c1galt1, ST6GALNAC1, gcnt1, GALNT12, galnt7, c1galt1c1, galnt2
O-glycan processing, and Host-mediated regulation of intestinal microbiota composition: c1galt1, ST6GALNAC1, gcnt1, c1galt1c1, galnt2
Cytosolic ribosome: rps21, rpl31, rps2, uba52, rps8, rpl6, rps23, rpl18, rps19, rplp0, rps3a, rps7, rps29, rpl38, rpl24, rpl13, rps4x, rpl10, rpl30, rpl4, rpl17, rps14, rpl35a, rpsa, rpl28, rps3, rpl21, rpl27, rpl7a, rps6, rpl27a, rpl36a, rpl18a, rpl37, rps28p9, rpl26, rpl29, RPL12, rps16, rbm6, rps12, rpl8, rpl39, rps5, rack1, rps10, rps18, rpl19, rpl23, rps24, rps11, rpl15, rps27l, rpl36, rps26, rpl7, rplp1
Glycosphingolipid biosynthesis - ganglio series, and Aggressive behavior: ST3GAL2, LOC100496837, st6galnac6, st3gal2.2, GCNT4, st3gal1, b3galt4
Mixed, incl. Meiotic spindle checkpoint signaling, and Cholinergic synapse: flnb, dlgap4, rilpl1, galnt13, GALNT17
Protein sialylation, and Sialyltransferase: st6galnac2, LOC100489217, igfbpl1, frem1, st8sia6
Mixed, incl. Fucose metabolic process, and The Nebulin repeat is present also in Las1. Tandem arrays of these repeats are known to bind actin.: fut11, fuca2, tnni3k, TMC4, ZBTB11, fpgt, fcsk, spon1, ENSXETP00000031289, chrna7-2, F7ALT6_XENTR, rwdd2b, SLC22A23, rtn4rl1-3, fut10, map3k9, pofut2, zfat, b3glct, fuca1, ppp1r1b, ENSXETP00000048401, oc90, lasp1, nebl, NEBL
Mixed, incl. The Nebulin repeat is present also in Las1. Tandem arrays of these repeats are known to bind actin., and Troponin I binding: tnni3k, TMC4, ZBTB11, chrna7-2, F7ALT6_XENTR, map3k9, zfat, ppp1r1b, ENSXETP00000048401, oc90, lasp1, nebl, NEBL
Mixed, incl. The Nebulin repeat is present also in Las1. Tandem arrays of these repeats are known to bind actin., and Otolith mineralization: zfat, ppp1r1b, ENSXETP00000048401, oc90, lasp1, nebl, NEBL
Mixed, incl. Troponin I binding, and fucose-1-phosphate guanylyltransferase activity: tnni3k, TMC4, ZBTB11, chrna7-2, F7ALT6_XENTR, map3k9
Fucose metabolic process, and Spondin_N: fuca2, fpgt, fcsk, spon1, ENSXETP00000031289, rwdd2b, SLC22A23, pofut2, b3glct, fuca1
Alpha-L-fucosidase, and L-fucokinase: fuca2, fpgt, fcsk, ENSXETP00000031289, fuca1
Mixed, incl. Pole plasm, and DNA methylation involved in gamete generation: pld6, sdr39u1, piwil4, mael, henmt1, piwil3, pum1, piwil2, TDRD6, tdrkh, TDRD1, nanos1, NANOS3, rnf17, tdrd9, TDRD15, SAMD4B, PUM2, fkbp6, piwil1, mov10l1, tdrd12, LOC100494487, stoml1, ddx4, dnd1, nobox, tdrd5, chd7, dzip1, mov10, asz1, ell-2, dazl, stxbp6, myef2, loxl1
Glycosaminoglycan biosynthesis - heparan sulfate / heparin, and Chondroitin sulfate proteoglycan biosynthetic process: pxylp1, CHST10, CHPF, HS3ST6, MAP3K12, hs3st1, fam107b-2, oprm1, coro2b, glce, LOC100125092, extl2, GPC6, b3gat1l, dusp11, chsy3, jak2-2, b3gat2, xylt1, chsy1, ndst2, csgalnact2, hs6st1, hs3st5, dse, extl3, b3gat3, sdc2, hs3st3a1, SHROOM3, NDST4, dusp11.2, LOC101731195, scara5, b3galt6, ext1, mgc89178, hs2st1, ext2, csgalnact1, daglb, hs3st2, ca7-2, ENSXETP00000041220, xylt2, des.1-2, ENSXETP00000047090, b4galt7, tmem168, b3gat1, HS6ST2, GPC3, sdc3, GPC2
Glycosaminoglycan biosynthesis - heparan sulfate / heparin, and Chondroitin sulfate proteoglycan biosynthetic process: pxylp1, CHST10, CHPF, HS3ST6, hs3st1, fam107b-2, coro2b, glce, LOC100125092, extl2, GPC6, b3gat1l, dusp11, chsy3, jak2-2, b3gat2, xylt1, chsy1, ndst2, csgalnact2, hs6st1, hs3st5, extl3, b3gat3, sdc2, hs3st3a1, SHROOM3, NDST4, dusp11.2, scara5, b3galt6, ext1, hs2st1, ext2, csgalnact1, hs3st2, ca7-2, ENSXETP00000041220, xylt2, des.1-2, ENSXETP00000047090, b4galt7, b3gat1, GPC3, sdc3, GPC2
Glycosaminoglycan biosynthesis - heparan sulfate / heparin, and glucuronosyl-N-acetylgalactosaminyl-proteoglycan 4-beta-N-acetylgalactosaminyltransferase activity: CHPF, HS3ST6, hs3st1, fam107b-2, glce, LOC100125092, extl2, GPC6, chsy3, jak2-2, xylt1, chsy1, ndst2, csgalnact2, hs6st1, hs3st5, extl3, b3gat3, sdc2, hs3st3a1, NDST4, b3galt6, ext1, hs2st1, ext2, csgalnact1, hs3st2, ca7-2, xylt2, des.1-2, ENSXETP00000047090, b4galt7, GPC3, sdc3, GPC2
